# Traf5
Organism: Rattus norvegicus (translated from human by orthology)
Identifier: A0A8I6AR28

Regulation collected from pathway and interaction resources:
- Tnfrsf14 activates Traf5 [HINT, HPRD, IntAct, KEGG-MEDICUS, Lit-BM-17, SIGNOR, SPIKE; PMID 9153189, 9162022, 17145710]
- A6IIB5 acts on Traf5 [HPRD, PhosphoPoint, SPIKE; PMID 9642260, 16189514]
- A6HJQ8 acts on Traf5 [CancerCellMap, HPRD, NetPath, PhosphoPoint; PMID 9275204]
- A6IYM5 activates Traf5 [SIGNOR; PMID 19632174]
- Map3k5 acts on Traf5 [HPRD, PhosphoPoint; PMID 10523862]
- Signalling regulators without a cited paper, each activates Traf5: Nfkb1, Nfkb2, Rela [Wang]
- Foxp3 regulates transcription of Traf5 [HTRIdb; PMID 20554955]
- Binding partners, no direction known: A6IU17 [HINT, HPRD, InnateDB; PMID 11971184, 8999898, 9511754]; A6KLF1 [HPRD, SPIKE; PMID 10764746, 16189514]; Ccdc184 [HuRI, IntAct; PMID 25416956, 32296183]; Cd27 [HPRD, SPIKE; PMID 9582383, 16189514]; Cog7 [HINT, InnateDB; PMID 21903422, 33961781]; F1LX35 [HINT, HPRD, InnateDB, Lit-BM-17; PMID 10880535, 20676093]; Fbxo28 [HINT, HuRI, IntAct; PMID 33961781, 32296183]; Homer1 [HINT, HuRI, IntAct; PMID 33961781, 32296183]; Ltbr [HINT, HPRD, InnateDB; PMID 14517219, 9162022, 9511754, 8663299]; Mavs [InnateDB, Lit-BM-17; PMID 20161788, 26221961]; Nmi [HuRI, IntAct; PMID 21516116, 25416956, 27107012, 32296183]; Sdcbp [HuRI, IntAct; PMID 25416956, 27107012, 32296183]; Serpinb9 [HuRI, IntAct; PMID 25416956, 32296183]; Serpinb9b [HuRI, IntAct; PMID 25416956, 32296183]; Serpinb9d [HuRI, IntAct; PMID 25416956, 32296183]; Thap1 [HuRI, IntAct; PMID 25416956, 32296183]; Tnfrsf11a [HINT, HPRD, InnateDB, MPPI, NetPath, SPIKE; PMID 10075662, 9685412, 9852070, 10025951, 9774460, 17145710]; Tnfrsf12a [HPRD, NetPath; PMID 12529173, 12767899]; Tnfrsf19 [HPRD, SPIKE; PMID 10809768, 17145710]; Tnfrsf4 [HINT, HPMR, HPRD, InnateDB; PMID 15941918, 9488716]; Traf2 [HINT, HuRI, InnateDB; PMID 21903422, 9718306]; Traf3 [HINT, HPRD, HuRI, InnateDB, IntAct, Lit-BM-17; PMID 15383523, 20161788, 9718306, 21903422, 25241761, 32296183]; Traf5 [HINT, HPRD, HuRI, InnateDB, IntAct, Lit-BM-17, NetPath; PMID 15383523, 9153189, 9162022, 9718306, 22493164, 25416956, 32296183, 9275204]; Traf6 [HINT, HuRI, InnateDB, IntAct; PMID 29176576, 33539883, 9718306, 21516116, 22493164, 25416956, 27107012, 32296183]; Trim37 [HPRD, SPIKE; PMID 11279055, 16713569]; Usp7 [HPRD, SPIKE; PMID 11279055, 16713569]